Lipoic acid metabolism - Bacteroides thetaiotaomicron VPI-5482
KEGG pathway bth00785
Organism: Bacteroides thetaiotaomicron VPI-5482 (Prokaryotes > Bacteria > Bacteroidota > Bacteroides)
Genes are placed on KEGG's reference pathway by orthology. The organism may not use every step.
Class: Metabolism > Metabolism of cofactors and vitamins

Lipoic acid biosynthesis, plants and bacteria, octanoyl-ACP => dihydrolipoyl-E2/H (module M00881, complete in this genome):
1) Octanoyl-[acp] => [Lipoyl-carrier protein E2]-N6-octanoyl-L-lysine. Octanoyl-[acp] + Lipoyl-carrier protein E2 <=> [Lipoyl-carrier protein E2]-N6-octanoyl-L-lysine + Acyl-carrier protein (R12427, EC 2.3.1.181). Catalysed by lipoyl(octanoyl) transferase: BT_1089.
2) [Lipoyl-carrier protein E2]-N6-octanoyl-L-lysine => Enzyme N6-(dihydrolipoyl)lysine. [Lipoyl-carrier protein E2]-N6-octanoyl-L-lysine + [Fe-S] cluster scaffold protein carrying a [4Fe-4S]2+ cluster + 2 S-Adenosyl-L-methionine + 2 Reduced [2Fe-2S] ferredoxin + 8 H+ <=> Enzyme N6-(dihydrolipoyl)lysine + [Fe-S] cluster scaffold protein + 2 Hydrogen sulfide + 4 Fe2+ + 2 L-Methionine + 2 5'-Deoxyadenosine + 2 Oxidized [2Fe-2S] ferredoxin (R12423, EC 2.8.1.8). Catalysed by lipoyl synthase: BT_4192.
3) From the substrate of step 1: Octanoyl-[acp] => [Glycine cleavage system H]-N6-octanoyl-L-lysine. Octanoyl-[acp] + Glycine cleavage system H <=> [Glycine cleavage system H]-N6-octanoyl-L-lysine + Acyl-carrier protein (R12428, EC 2.3.1.181). Catalysed by lipoyl(octanoyl) transferase: BT_1089.
4) [Glycine cleavage system H]-N6-octanoyl-L-lysine => Dihydrolipoylprotein. [Glycine cleavage system H]-N6-octanoyl-L-lysine + [Fe-S] cluster scaffold protein carrying a [4Fe-4S]2+ cluster + 2 S-Adenosyl-L-methionine + 2 Reduced [2Fe-2S] ferredoxin + 8 H+ <=> Dihydrolipoylprotein + [Fe-S] cluster scaffold protein + 2 Hydrogen sulfide + 4 Fe2+ + 2 L-Methionine + 2 5'-Deoxyadenosine + 2 Oxidized [2Fe-2S] ferredoxin (R12424, EC 2.8.1.8). Catalysed by lipoyl synthase: BT_4192.

Glycine cleavage system (module M00621, complete in this genome):
1) Glycine + Lipoylprotein <=> [Protein]-S8-aminomethyldihydrolipoyllysine + CO2 (R03425, EC 1.4.4.2). Catalysed by glycine cleavage system P protein (glycine dehydrogenase): BT_1147.
2) [Protein]-S8-aminomethyldihydrolipoyllysine + Tetrahydrofolate <=> Dihydrolipoylprotein + 5,10-Methylenetetrahydrofolate + Ammonia (R04125, EC 2.1.2.10). Catalysed by glycine cleavage system T protein (aminomethyltransferase): BT_4584.
3) Dihydrolipoylprotein <=> Lipoylprotein. Dihydrolipoylprotein + NAD+ <=> Lipoylprotein + NADH + H+ (R03815, EC 1.8.1.4). Catalysed by dihydrolipoyl dehydrogenase: BT_0309, BT_3186.
4) From the substrate of step 2: Glycine + Tetrahydrofolate => Ammonia + 5,10-Methylenetetrahydrofolate. Glycine + Tetrahydrofolate + NAD+ <=> 5,10-Methylenetetrahydrofolate + Ammonia + CO2 + NADH + H+ (R01221, EC 1.4.1.27). Catalysed by glycine cleavage system P protein (glycine dehydrogenase): BT_1147; dihydrolipoyl dehydrogenase: BT_0309, BT_3186; glycine cleavage system T protein (aminomethyltransferase): BT_4584; glycine cleavage system H protein: BT_2519.

Further reactions:
Enzyme N6-(dihydrolipoyl)lysine <=> Enzyme N6-(lipoyl)lysine. Enzyme N6-(dihydrolipoyl)lysine + NAD+ <=> Enzyme N6-(lipoyl)lysine + NADH + H+ (R07618, EC 1.8.1.4). Catalysed by dihydrolipoyl dehydrogenase: BT_0309, BT_3186.
Links Thiamin diphosphate + 3-Methyl-2-oxobutanoic acid and 2-Methyl-1-hydroxypropyl-ThPP. 3-Methyl-2-oxobutanoic acid + Thiamin diphosphate <=> 2-Methyl-1-hydroxypropyl-ThPP + CO2 (R07599, EC 1.2.4.4). Catalysed by 2-oxoisovalerate dehydrogenase E1 component: BT_0312.
Links 2-Methyl-1-hydroxypropyl-ThPP + Enzyme N6-(lipoyl)lysine and Thiamin diphosphate + [Dihydrolipoyllysine-residue (2-methylpropanoyl)transferase] S-(2-methylpropanoyl)dihydrolipoyllysine. 2-Methyl-1-hydroxypropyl-ThPP + Enzyme N6-(lipoyl)lysine <=> [Dihydrolipoyllysine-residue (2-methylpropanoyl)transferase] S-(2-methylpropanoyl)dihydrolipoyllysine + Thiamin diphosphate (R07600, EC 1.2.4.4). Catalysed by 2-oxoisovalerate dehydrogenase E1 component: BT_0312.
Links Thiamin diphosphate + 4-Methyl-2-oxopentanoate and 3-Methyl-1-hydroxybutyl-ThPP. 4-Methyl-2-oxopentanoate + Thiamin diphosphate <=> 3-Methyl-1-hydroxybutyl-ThPP + CO2 (R07601, EC 1.2.4.4). Catalysed by 2-oxoisovalerate dehydrogenase E1 component: BT_0312.
Links 3-Methyl-1-hydroxybutyl-ThPP + Enzyme N6-(lipoyl)lysine and Thiamin diphosphate + [Dihydrolipoyllysine-residue (2-methylpropanoyl)transferase] S-(3-methylbutanoyl)dihydrolipoyllysine. 3-Methyl-1-hydroxybutyl-ThPP + Enzyme N6-(lipoyl)lysine <=> [Dihydrolipoyllysine-residue (2-methylpropanoyl)transferase] S-(3-methylbutanoyl)dihydrolipoyllysine + Thiamin diphosphate (R07602, EC 1.2.4.4). Catalysed by 2-oxoisovalerate dehydrogenase E1 component: BT_0312.
Links Thiamin diphosphate + (S)-3-Methyl-2-oxopentanoic acid and 2-Methyl-1-hydroxybutyl-ThPP. (S)-3-Methyl-2-oxopentanoic acid + Thiamin diphosphate <=> 2-Methyl-1-hydroxybutyl-ThPP + CO2 (R07603, EC 1.2.4.4). Catalysed by 2-oxoisovalerate dehydrogenase E1 component: BT_0312.
Links 2-Methyl-1-hydroxybutyl-ThPP + Enzyme N6-(lipoyl)lysine and Thiamin diphosphate + [Dihydrolipoyllysine-residue (2-methylpropanoyl)transferase] S-(2-methylbutanoyl)dihydrolipoyllysine. 2-Methyl-1-hydroxybutyl-ThPP + Enzyme N6-(lipoyl)lysine <=> [Dihydrolipoyllysine-residue (2-methylpropanoyl)transferase] S-(2-methylbutanoyl)dihydrolipoyllysine + Thiamin diphosphate (R07604, EC 1.2.4.4). Catalysed by 2-oxoisovalerate dehydrogenase E1 component: BT_0312.
[Dihydrolipoyllysine-residue succinyltransferase] S-glutaryldihydrolipoyllysine => Enzyme N6-(dihydrolipoyl)lysine + Glutaryl-CoA. Glutaryl-CoA + Enzyme N6-(dihydrolipoyl)lysine <=> CoA + [Dihydrolipoyllysine-residue succinyltransferase] S-glutaryldihydrolipoyllysine (R02571, EC 2.3.1.61). Catalysed by 2-oxoglutarate dehydrogenase E2 component (dihydrolipoamide succinyltransferase): BT_0311.
[Dihydrolipoyllysine-residue succinyltransferase] S-succinyldihydrolipoyllysine => Succinyl-CoA + Enzyme N6-(dihydrolipoyl)lysine. Succinyl-CoA + Enzyme N6-(dihydrolipoyl)lysine <=> CoA + [Dihydrolipoyllysine-residue succinyltransferase] S-succinyldihydrolipoyllysine (R02570, EC 2.3.1.61). Catalysed by 2-oxoglutarate dehydrogenase E2 component (dihydrolipoamide succinyltransferase): BT_0311.
(R)-Lipoate => Lipoyl-AMP. ATP + (R)-Lipoate <=> Diphosphate + Lipoyl-AMP (R07770, EC 6.3.1.20). Catalysed by lipoate---protein ligase: BT_0310.
Octanoic acid => [Lipoyl-carrier protein E2]-N6-octanoyl-L-lysine. ATP + Octanoic acid + Lipoyl-carrier protein E2 <=> [Lipoyl-carrier protein E2]-N6-octanoyl-L-lysine + AMP + Diphosphate (R12429, EC 6.3.1.20). Catalysed by lipoate---protein ligase: BT_0310.
(R)-Lipoate => Lipoylprotein. ATP + (R)-Lipoate + Glycine cleavage system H <=> Lipoylprotein + AMP + Diphosphate (R12433, EC 6.3.1.20). Catalysed by lipoate---protein ligase: BT_0310.
Dihydrolipoate => Dihydrolipoyl-AMP. ATP + Dihydrolipoate <=> Dihydrolipoyl-AMP + Diphosphate (R12434). Catalysed by lipoate---protein ligase: BT_0310.
(R)-Lipoate => Enzyme N6-(lipoyl)lysine. ATP + (R)-Lipoate + Lipoyl-carrier protein E2 <=> Enzyme N6-(lipoyl)lysine + AMP + Diphosphate (R12449, EC 6.3.1.20). Catalysed by lipoate---protein ligase: BT_0310.

Modules complete in this genome:
Glycine cleavage system (M00621)
Pyruvate oxidation, pyruvate => acetyl-CoA (M00307)
Lipoic acid biosynthesis, plants and bacteria, octanoyl-ACP => dihydrolipoyl-E2/H (M00881)
